Protein modification > ADP-ribosylation > protein ADP-ribosyltransferase (PARP)
Actinidia chinensis, MapMan bin assignment (PLAZA 5.0)

Identifier: 18.5.1
Parent bin: Protein modification > ADP-ribosylation

Genes assigned to this bin (5):
Actinidia21190, Actinidia24207, Actinidia21191, Actinidia21205, Actinidia09565
